A KEGG organism pathway
Organism: Fimbriimonas ginsengisoli (Prokaryotes > Bacteria > Armatimonadota > Fimbriimonas)
Genes are placed on KEGG's reference pathway by orthology. The organism may not use every step.

Reactions:
  L-Leucine <=> 4-Methyl-2-oxopentanoate. L-Leucine + 2-Oxoglutarate <=> 4-Methyl-2-oxopentanoate + L-Glutamate (R01090, EC 2.6.1.42). Catalysed by branched-chain amino acid aminotransferase: OP10G_4677.
  4-Methyl-2-oxopentanoate + Thiamin diphosphate => 3-Methyl-1-hydroxybutyl-ThPP. 4-Methyl-2-oxopentanoate + Thiamin diphosphate <=> 3-Methyl-1-hydroxybutyl-ThPP + CO2 (R07601, EC 1.2.4.4). Catalysed by 2-oxoisovalerate dehydrogenase E1 component: OP10G_0013.
  3-Methyl-1-hydroxybutyl-ThPP + Enzyme N6-(lipoyl)lysine <=> [Dihydrolipoyllysine-residue (2-methylpropanoyl)transferase] S-(3-methylbutanoyl)dihydrolipoyllysine + Thiamin diphosphate (R07602, EC 1.2.4.4). Catalysed by 2-oxoisovalerate dehydrogenase E1 component: OP10G_0013.
  Enzyme N6-(dihydrolipoyl)lysine => Enzyme N6-(lipoyl)lysine. Enzyme N6-(dihydrolipoyl)lysine + NAD+ <=> Enzyme N6-(lipoyl)lysine + NADH + H+ (R07618, EC 1.8.1.4). Catalysed by dihydrolipoyl dehydrogenase: OP10G_0848.
  3-Methylcrotonyl-CoA => 3-Methylglutaconyl-CoA. ATP + 3-Methylcrotonyl-CoA + HCO3- <=> ADP + Orthophosphate + 3-Methylglutaconyl-CoA (R04138, EC 6.4.1.4). Catalysed by 3-methylcrotonyl-CoA carboxylase beta subunit: OP10G_4015.
  (S)-3-Hydroxy-3-methylglutaryl-CoA => Acetoacetate. (S)-3-Hydroxy-3-methylglutaryl-CoA <=> Acetyl-CoA + Acetoacetate (R01360, EC 4.1.3.4). Catalysed by hydroxymethylglutaryl-CoA lyase: OP10G_2849.
  3-Methyl-2-oxobutanoic acid + Thiamin diphosphate => 2-Methyl-1-hydroxypropyl-ThPP. 3-Methyl-2-oxobutanoic acid + Thiamin diphosphate <=> 2-Methyl-1-hydroxypropyl-ThPP + CO2 (R07599, EC 1.2.4.4). Catalysed by 2-oxoisovalerate dehydrogenase E1 component: OP10G_0013.
  2-Methyl-1-hydroxypropyl-ThPP + Enzyme N6-(lipoyl)lysine <=> [Dihydrolipoyllysine-residue (2-methylpropanoyl)transferase] S-(2-methylpropanoyl)dihydrolipoyllysine + Thiamin diphosphate (R07600, EC 1.2.4.4). Catalysed by 2-oxoisovalerate dehydrogenase E1 component: OP10G_0013.
  (S)-3-Methyl-2-oxopentanoic acid + Thiamin diphosphate => 2-Methyl-1-hydroxybutyl-ThPP. (S)-3-Methyl-2-oxopentanoic acid + Thiamin diphosphate <=> 2-Methyl-1-hydroxybutyl-ThPP + CO2 (R07603, EC 1.2.4.4). Catalysed by 2-oxoisovalerate dehydrogenase E1 component: OP10G_0013.
  Enzyme N6-(lipoyl)lysine + 2-Methyl-1-hydroxybutyl-ThPP => [Dihydrolipoyllysine-residue (2-methylpropanoyl)transferase] S-(2-methylbutanoyl)dihydrolipoyllysine + Thiamin diphosphate. 2-Methyl-1-hydroxybutyl-ThPP + Enzyme N6-(lipoyl)lysine <=> [Dihydrolipoyllysine-residue (2-methylpropanoyl)transferase] S-(2-methylbutanoyl)dihydrolipoyllysine + Thiamin diphosphate (R07604, EC 1.2.4.4). Catalysed by 2-oxoisovalerate dehydrogenase E1 component: OP10G_0013.
  Acetyl-CoA <=> Acetoacetyl-CoA. 2 Acetyl-CoA <=> CoA + Acetoacetyl-CoA (R00238, EC 2.3.1.9). Catalysed by acetyl-CoA C-acetyltransferase: OP10G_3501.
  (S)-3-Hydroxyisobutyrate <=> (S)-Methylmalonate semialdehyde. (S)-3-Hydroxyisobutyrate + NAD+ <=> (S)-Methylmalonate semialdehyde + NADH + H+ (R05066, EC 1.1.1.31). Catalysed by 3-hydroxyisobutyrate dehydrogenase: OP10G_0261.
  (S)-Methylmalonate semialdehyde => Methylmalonate. (S)-Methylmalonate semialdehyde + NAD+ + H2O <=> Methylmalonate + NADH + H+ (R03869, EC 1.2.1.3). Catalysed by aldehyde dehydrogenase (NAD+): OP10G_1997, OP10G_4534.
  Acetoacetate <=> Acetoacetyl-CoA. Succinyl-CoA + Acetoacetate <=> Succinate + Acetoacetyl-CoA (R00410, EC 2.8.3.5). Catalysed by 3-oxoacid CoA-transferase subunit A: OP10G_1330; 3-oxoacid CoA-transferase subunit B: OP10G_2346.
  L-Valine <=> 3-Methyl-2-oxobutanoic acid. L-Valine + 2-Oxoglutarate <=> 3-Methyl-2-oxobutanoic acid + L-Glutamate (R01214, EC 2.6.1.42). Catalysed by branched-chain amino acid aminotransferase: OP10G_4677.
  L-Isoleucine <=> (S)-3-Methyl-2-oxopentanoic acid. L-Isoleucine + 2-Oxoglutarate <=> (S)-3-Methyl-2-oxopentanoic acid + L-Glutamate (R02199, EC 2.6.1.42). Catalysed by branched-chain amino acid aminotransferase: OP10G_4677.

The pathway described above: Valine, leucine and isoleucine degradation - Fimbriimonas ginsengisoli
KEGG pathway fgi00280
Class: Metabolism > Amino acid metabolism
